Pathway: Biotin metabolism - Natronosalvus rutilus
KEGG pathway sawl00780
Organism: Natronosalvus rutilus (Prokaryotes > Archaea > Methanobacteriota > Natronosalvus)
Derived from the reference map by orthology, which does not show that the pathway is active here.
Class: Metabolism > Metabolism of cofactors and vitamins

Reactions
3-Ketoglutaryl-[acp] methyl ester => 3-Hydroxyglutaryl-[acp] methyl ester. 3-Ketoglutaryl-[acp] methyl ester + NADPH + H+ <=> 3-Hydroxyglutaryl-[acp] methyl ester + NADP+ (R10116, EC 1.1.1.100). Catalysed by 3-oxoacyl-[acyl-carrier protein] reductase: NGM29_11755, NGM29_18940.
3-Ketopimeloyl-[acp] methyl ester => 3-Hydroxypimeloyl-[acp] methyl ester. 3-Ketopimeloyl-[acp] methyl ester + NADPH + H+ <=> 3-Hydroxypimeloyl-[acp] methyl ester + NADP+ (R10120, EC 1.1.1.100). Catalysed by 3-oxoacyl-[acyl-carrier protein] reductase: NGM29_11755, NGM29_18940.
Pimeloyl-[acyl-carrier protein] => 8-Amino-7-oxononanoate. Pimeloyl-[acyl-carrier protein] + L-Alanine <=> 8-Amino-7-oxononanoate + Acyl-carrier protein + CO2 (R10124, EC 2.3.1.47). Catalysed by 8-amino-7-oxononanoate synthase: NGM29_11330.
Pimeloyl-CoA => 8-Amino-7-oxononanoate. Pimeloyl-CoA + L-Alanine <=> 8-Amino-7-oxononanoate + CoA + CO2 (R03210, EC 2.3.1.47). Catalysed by 8-amino-7-oxononanoate synthase: NGM29_11330.
Biotin => Biotinyl-5'-AMP. ATP + Biotin <=> Diphosphate + Biotinyl-5'-AMP (R01074, EC 6.3.4.15). Catalysed by BirA family transcriptional regulator, biotin operon repressor / biotin---[acetyl-CoA-carboxylase] ligase: NGM29_10025.
Biotinyl-5'-AMP => Holo-[carboxylase]. Biotinyl-5'-AMP + Apo-[carboxylase] <=> AMP + Holo-[carboxylase] (R05145, EC 6.3.4.15). Catalysed by BirA family transcriptional regulator, biotin operon repressor / biotin---[acetyl-CoA-carboxylase] ligase: NGM29_10025.
